Lipid metabolism > fatty acid biosynthesis > endoplasmic reticulum-localized fatty acid elongase (FAE) system > fatty acid elongation complex > 3-ketoacyl-CoA reductase (KCR)
Oryza sativa Kitaake, MapMan bin assignment (PLAZA 5.0)

Identifier: 5.1.6.1.1
Parent bin: Lipid metabolism > fatty acid biosynthesis > endoplasmic reticulum-localized fatty acid elongase (FAE) system > fatty acid elongation complex

Genes assigned to this bin (10):
OsKitaake06g125700, OsKitaake04g174200, OsKitaake06g125500, OsKitaake06g125400, OsKitaake06g125600, OsKitaake04g007300, OsKitaake06g125900, OsKitaake06g125800, OsKitaake11g118100, OsKitaake02g232800
